EMBL GEMs Chitinimonas taiwanensis DSM 18899: Threonine and Lysine Metabolism
Organism: Chitinimonas taiwanensis DSM 18899
13 reactions and 14 genes.
The model file names no subsystems; reactions are grouped by the subsystem or pathway that their identifiers have in BiGG, VMH, KEGG or MetaCyc, so a group may be only a fragment of its pathway.

1. Aspartate-semialdehyde dehydrogenase (ASAD), EC 1.2.1.11
   L-Aspartate 4-semialdehyde + NADP+ + Phosphate ⇌ 4-Phospho-L-aspartate + H+ + NADPH  (cytosol)
   Genes: WP_072429032.1

2. Aspartate kinase (ASPK), EC 2.7.2.4
   L-Aspartate + ATP ⇌ 4-Phospho-L-aspartate + ADP  (cytosol)
   Genes: WP_072428161.1

3. L-allo-threonine dehydrogenase (ATHRDHr), EC 1.1.1.381
   L-Allo-threonine + NADP+ ⇌ L-2-Amino-3-oxobutanoate + H+ + NADPH  (cytosol)

4. Dihydrodipicolinate synthase (DHDPS)
   L-Aspartate 4-semialdehyde + Pyruvate → 2,3-Dihydrodipicolinate + H+ + 2 H2O  (cytosol)
   Genes: WP_072427554.1

5. Dihydrodipicolinate reductase (NADPH) (DHDPRy), EC 1.3.1.26
   2,3-Dihydrodipicolinate + H+ + NADPH → NADP+ + 2,3,4,5-Tetrahydrodipicolinate  (cytosol)
   Genes: WP_072428219.1

6. Tetrahydrodipicolinate succinylase (THDPS), EC 2.3.1.117
   H2O + Succinyl-CoA + 2,3,4,5-Tetrahydrodipicolinate → CoA + N-Succinyl-2-L-amino-6-oxoheptanedioate  (cytosol)
   Genes: WP_072429768.1

7. Succinyldiaminopimelate transaminase (SDPTA), EC 2.6.1.17
   2-Oxoglutarate + N-Succinyl-LL-2,6-diaminoheptanedioate ⇌ L-Glutamate + N-Succinyl-2-L-amino-6-oxoheptanedioate  (cytosol)
   Genes: WP_072429766.1

8. Homoserine kinase (HSK), EC 2.7.1.39
   ATP + L-Homoserine → ADP + H+ + O-Phospho-L-homoserine  (cytosol)
   Genes: WP_072428392.1

9. Threonine synthase (THRS), EC 4.2.3.1
   H2O + O-Phospho-L-homoserine → Phosphate + L-Threonine  (cytosol)
   Genes: WP_072428599.1

10. Succinyl-diaminopimelate desuccinylase (SDPDS), EC 3.5.1.18
   H2O + N-Succinyl-LL-2,6-diaminoheptanedioate → LL-2,6-Diaminoheptanedioate + Succinate  (cytosol)
   Genes: WP_072427647.1

11. Diaminopimelate epimerase (DAPE), EC 5.1.1.7
   LL-2,6-Diaminoheptanedioate ⇌ Meso-2,6-Diaminoheptanedioate  (cytosol)
   Genes: WP_072429512.1

12. Diaminopimelate decarboxylase (DAPDC), EC 4.1.1.20
   Meso-2,6-Diaminoheptanedioate + H+ → CO2 + L-Lysine  (cytosol)
   Genes: WP_072428158.1 or WP_072429272.1

13. Lysine decarboxylase (LYSDC), EC 4.1.1.18
   H+ + L-Lysine → 1,5-Diaminopentane + CO2  (cytosol)
   Genes: WP_072429244.1 or WP_072429913.1

Genes: WP_072429032.1, WP_072428161.1, WP_072428158.1, WP_072429272.1, WP_072429512.1, WP_072428219.1, WP_072427554.1, WP_072428392.1, WP_072429244.1, WP_072429913.1, WP_072427647.1, WP_072429766.1, WP_072429768.1, WP_072428599.1